queuosine biosynthesis II (queuine salvage)

Organism: Musa balbisiana
Source: MbalbisianaCyc enzyme list, placed on PMN pathways by enzyme name (computationally predicted pathway/genome database)

Identifier: PWY-8105
Pathway class: Queuosine Biosynthesis and Salvage
Evidence in the reference record: computational

Reactions in order:
1. queuine + a guanine34 in tRNA => a queuosine34 in tRNA + guanine (EC 2.4.2.64; QUEUOSINE-TRNA-RIBOSYLTRANSFERASE-RXN)
   enzyme: tRNA-guanine(34) transglycosylase, encoded by ITC1587_BCHR10_G31076, ITC1587_BCHR10_G31077, ITC1587_BCHR11_G32961, ITC1587_BCHR7_G19730

Genes (4): ITC1587_BCHR10_G31076, ITC1587_BCHR10_G31077, ITC1587_BCHR11_G32961, ITC1587_BCHR7_G19730
